Organism: Oryza sativa ssp. japonica
Source: MapMan bin assignment (PLAZA 5.0)

Genes assigned to this bin (1):
- LOC4345901 (uncharacterized LOC4345901)

MapMan bin: RNA processing > RNA 3'-end processing > mRNA polyadenylation > Cleavage Factor I (CF-Im) complex > component CPFS6/CFIm68
Identifier: 16.3.1.4.2
Parent bin: RNA processing > RNA 3'-end processing > mRNA polyadenylation > Cleavage Factor I (CF-Im) complex
